Organism: Euhalothece natronophila Z-M001. Proteins placed by automatic annotation (unreviewed entries).

Sub-pathway: L-seryl-tRNA(Sec) from L-serine and tRNA(Sec)
Step 1 of 1: serine--tRNA ligase (EC 6.1.1.11). Genes: serS (FRE64_00235, A0A5B8NHT6)
  tRNA(Ser) + L-serine + ATP = L-seryl-tRNA(Ser) + AMP + diphosphate + H(+) [RHEA:12292]
  tRNA(Sec) + L-serine + ATP = L-seryl-tRNA(Sec) + AMP + diphosphate + H(+) [RHEA:42580]

Pathway: selenocysteinyl-tRNA(Sec) biosynthesis (aminoacyl-trna biosynthesis) in Euhalothece natronophila Z-M001.
